Riboflavin biosynthesis in Acinetobacter kookii

Class: Cofactor biosynthesis. Proteins placed by automatic annotation (unreviewed entries).

Sub-pathway: 2-hydroxy-3-oxobutyl phosphate from D-ribulose 5-phosphate
Step 1 of 1: 3,4-dihydroxy-2-butanone-4-phosphate synthase (EC 4.1.99.12). Genes: ribB (SAMN05421732_10531, A0A1G6KKA6), ribB (SAMN05421732_10772, A0A1G6LZ54)
  D-ribulose 5-phosphate = (2S)-2-hydroxy-3-oxobutyl phosphate + formate + H(+) [RHEA:18457]

Sub-pathway: 5-amino-6-(D-ribitylamino)uracil from GTP
Step 1 of 4: GTP cyclohydrolase II (EC 3.5.4.25). Genes: ribA (SAMN05421732_10485, A0A1G6JVN6), ribA (SAMN05421732_1131, A0A1G6P9R2)
  GTP + 4 H2O = 2,5-diamino-6-hydroxy-4-(5-phosphoribosylamino)-pyrimidine + formate + 2 phosphate + 3 H(+) [RHEA:23704]
Step 2 of 4: diaminohydroxyphosphoribosylaminopyrimidine deaminase (EC 3.5.4.26); 5-amino-6-(5-phosphoribosylamino)uracil reductase (EC 1.1.1.193). Genes: SAMN05421732_102286 (A0A1G6I028)
  2,5-diamino-6-hydroxy-4-(5-phosphoribosylamino)-pyrimidine + H2O + H(+) = 5-amino-6-(5-phospho-D-ribosylamino)uracil + NH4(+) [RHEA:21868]
  5-amino-6-(5-phospho-D-ribitylamino)uracil + NADP(+) = 5-amino-6-(5-phospho-D-ribosylamino)uracil + NADPH + H(+) [RHEA:17845]

Sub-pathway: riboflavin from 2-hydroxy-3-oxobutyl phosphate and 5-amino-6-(D-ribitylamino)uracil
Step 1 of 2: 6,7-dimethyl-8-ribityllumazine synthase (EC 2.5.1.78). Genes: ribH (SAMN05421732_10773, A0A1G6LXL3)
  (2S)-2-hydroxy-3-oxobutyl phosphate + 5-amino-6-(D-ribitylamino)uracil = 6,7-dimethyl-8-(1-D-ribityl)lumazine + phosphate + 2 H2O + H(+) [RHEA:26152]
